# Integrin signaling - Tetrapisispora phaffii
KEGG pathway tpf04518
Organism: Tetrapisispora phaffii (Eukaryotes > Fungi > Ascomycetes > Saccharomycetes)
The steps and any description are KEGG's general ones. This genome's genes are matched to them by orthology.

## Genes
  TPHA0C02190 (TPHA_0C02190): hypothetical protein [K04393]
  TPHA0F03570 (TPHA_0F03570): hypothetical protein [K07203; EC 2.7.11.1]
